Organism: Lolium perenne
Source: MapMan bin assignment (PLAZA 5.0)

Genes assigned to this bin (2):
- V3.Lp_chr4_0G9182
- V3.Lp_chr7_0.1G638

MapMan bin: Protein biosynthesis > ribosome biogenesis > small ribosomal subunit (SSU) > SSU proteome > component RPS20
Identifier: 17.1.3.1.22
Parent bin: Protein biosynthesis > ribosome biogenesis > small ribosomal subunit (SSU) > SSU proteome
